Starch and sucrose metabolism in Chlorella variabilis
Subsystem of Chlorella_variabilis_iAJ526 (ankueken/Upstream_Algorithm), a genome-scale metabolic model of Chlorella variabilis. It holds 19 reactions and 15 genes.

- 2 UDP glucose + 2 H2O → 2 UDP + CELB in the cytosol. Cellobiose synthase, no gene assigned.
- H2O + CELB → 2 beta D Glucose in the cytosol. Beta_glucosidase, encoded by CHLNCDRAFT_50621.
- UDP glucose + beta D Fructose 6 phosphate → UDP + 6 Phosphosucrose + H+ in the cytosol. UDP_glucose:D_fructose_6_phosphate 2_alpha_D_glucosyltransferase (EC 2.4.1.14), encoded by CHLNCDRAFT_36181.
- H2O + 6 Phosphosucrose → alpha D glucose 6 phosphate + D Fructose in the cytosol. beta_fructofuranosidase (EC 3.2.1.26), encoded by CHLNCDRAFT_13547.
- UDP glucose + D Fructose → UDP + sucrose in the cytosol. sucrose synthase, encoded by CHLNCDRAFT_48488.
- sucrose + H2O → D Fructose + alpha D Glucose in the cytosol. sucrose alpha_glucohydrolase (EC 3.2.1.20, 3.2.1.26, 3.2.1.48), encoded by CHLNCDRAFT_13547.
- UDP glucose + alpha D glucose 6 phosphate → UDP + Trehalose 6 phosphate + H+ in the cytosol. Alphaalpha_trehalose_phosphate synthase UDP_forming (EC 2.4.1.15), encoded by CHLNCDRAFT_37352.
- Trehalose 6 phosphate + H2O → TRHL + Phosphate in the cytosol. trehalose_phosphatase, encoded by (CHLNCDRAFT_57750) or (CHLNCDRAFT_37352).
- H2O + TRHL → 2 alpha D Glucose in the cytosol. alphaalpha_trehalase glc_A (EC 3.2.1.20, 3.2.1.28), encoded by CHLNCDRAFT_24474.
- H2O + TRHL → 2 beta D Glucose in the cytosol. alphaalpha_trehalase glc_B (EC 3.2.1.28), encoded by CHLNCDRAFT_7735.
- UDP glucose + H2O + 2 NAD → UDP-glucuronate + 2 NADH + 3 H+ in the cytosol. UDP_glucose 6_dehydrogenase, no gene assigned.
- H+ + UDP-glucuronate → CO2 + UDP-D-xylose in the cytosol. UDP-glucuronate decarboxylase, no gene assigned.
- UDP-D-xylose + H2O → D-Xylose + UDP in the cytosol. beta-xylosidase, no gene assigned.
- ATP + Glucose 1 phosphate → PPi + ADPglucose in the chloroplast. Glucose_1_phosphate adenylyltransferase (EC 2.7.7.27), encoded by CHLNCDRAFT_37654.
- 300 ADPglucose + H2O → 300 ADP + 300 H+ + starch n=300 repeat units (80 repeat units amylose, 220 repeat units amylopectin, corresponds to maize starch) in the chloroplast. starch synthase 300 glc units chloroplast, encoded by ((CHLNCDRAFT_29960) and (CHLNCDRAFT_25546).
- 49 H2O + 250 Phosphate + starch n=300 repeat units (80 repeat units amylose, 220 repeat units amylopectin, corresponds to maize starch) → 250 Glucose 1 phosphate + 50 alpha D Glucose in the chloroplast. degradation of starch300 by phosphorylase amylase dextrinase maltase chloroplast 1:5 glc_A:g1p dark_dep rxn, encoded by (CHLNCDRAFT_58959) and (CHLNCDRAFT_29945) and (CHLNCDRAFT_134683) and (CHLNCDRAFT_21506).
- 49 H2O + 250 Phosphate + starch n=300 repeat units (80 repeat units amylose, 220 repeat units amylopectin, corresponds to maize starch) → 250 Glucose 1 phosphate + 50 beta D Glucose in the chloroplast. degradation of starch300 by phosphorylase amylase dextrinase maltase chloroplast 1:5 glc_B:g1p dark_dep rxn, encoded by (CHLNCDRAFT_58959) and (CHLNCDRAFT_29945) and (CHLNCDRAFT_134683) and (CHLNCDRAFT_21506).
- 74 H2O + 225 Phosphate + starch n=300 repeat units (80 repeat units amylose, 220 repeat units amylopectin, corresponds to maize starch) → 225 Glucose 1 phosphate + 75 alpha D Glucose in the chloroplast. degradation of starch300 by phosphorylase amylase dextrinase maltase chloroplast 1:3 glc_A:g1p light_dep rxn, encoded by (CHLNCDRAFT_58959) and (CHLNCDRAFT_29945) and (CHLNCDRAFT_134683) and (CHLNCDRAFT_21506).
- 74 H2O + 225 Phosphate + starch n=300 repeat units (80 repeat units amylose, 220 repeat units amylopectin, corresponds to maize starch) → 225 Glucose 1 phosphate + 75 beta D Glucose in the chloroplast. degradation of starch300 by phosphorylase amylase dextrinase maltase chloroplast 1:3 glc_B:g1p light_dep rxn, encoded by (CHLNCDRAFT_58959) and (CHLNCDRAFT_29945) and (CHLNCDRAFT_134683) and (CHLNCDRAFT_21506).